A KEGG organism pathway
Organism: Desulfosudis oleivorans (Prokaryotes > Bacteria > Thermodesulfobacteriota > Desulfosudis)
Genes are placed on KEGG's reference pathway by orthology. The organism may not use every step.

Reaction sequence 1:
1. Starch => D-Glucose 1-phosphate. Starch + Orthophosphate <=> Amylose + D-Glucose 1-phosphate (R02111, EC 2.4.1.1). Catalysed by glycogen phosphorylase: Dole_0849, Dole_1322.
2. D-Glucose 1-phosphate <=> D-Glucose 6-phosphate (R08639, EC 5.4.2.2). Catalysed by phosphomannomutase / phosphoglucomutase: Dole_1175.

Further reactions:
ADP-glucose => Amylose. ADP-glucose + Amylose <=> ADP + Amylose (R02421, EC 2.4.1.21). Catalysed by starch synthase: Dole_0848.
Amylose <=> Starch (R02110, EC 2.4.1.18). Catalysed by 1,4-alpha-glucan branching enzyme: Dole_0847.
D-Glucose 1-phosphate => CDP-glucose. CTP + D-Glucose 1-phosphate <=> Diphosphate + CDP-glucose (R00956, EC 2.7.7.33). Catalysed by glucose-1-phosphate cytidylyltransferase: Dole_1959.
D-Glucose 6-phosphate <=> D-Fructose 6-phosphate (R00771, EC 5.3.1.9). Catalysed by glucose-6-phosphate isomerase: Dole_1849.
UDP-glucose => Sucrose 6'-phosphate. UDP-glucose + D-Fructose 6-phosphate <=> UDP + Sucrose 6'-phosphate (R00766, EC 2.4.1.14). Catalysed by sucrose-phosphate synthase: Dole_0650.
D-Fructose => D-Fructose 6-phosphate. ATP + D-Fructose <=> ADP + D-Fructose 6-phosphate (R00760, EC 2.7.1.4). Catalysed by fructokinase: Dole_0649.
Sucrose <=> D-Fructose + D-Glucose 1-phosphate. Sucrose + Orthophosphate <=> D-Fructose + D-Glucose 1-phosphate (R00803, EC 2.4.1.7). Catalysed by sucrose phosphorylase: Dole_0651.

This pathway is Starch and sucrose metabolism - Desulfosudis oleivorans.
KEGG pathway dol00500
Class: Metabolism > Carbohydrate metabolism
